MapMan bin: Protein biosynthesis > organelle machinery > mitochondrial ribosome biogenesis > large ribosomal subunit proteome > component mL106
Species: Arabidopsis thaliana
Database: MapMan bin assignment (MapMan store resource 532)
Identifier: 17.6.1.2.42
Parent bin: Protein biosynthesis > organelle machinery > mitochondrial ribosome biogenesis > large ribosomal subunit proteome

Genes assigned to this bin (1):
- AT1G73940 (tumor necrosis factor receptor family protein)
